C5-Branched dibasic acid metabolism - Acetobacter ascendens
KEGG pathway aasc00660
Organism: Acetobacter ascendens (Prokaryotes > Bacteria > Alphaproteobacteria > Acetobacter)
Derived from the reference map by orthology, which does not show that the pathway is active here.
Class: Metabolism > Carbohydrate metabolism

[Isoleucine biosynthesis, pyruvate => 2-oxobutanoate (module M00535, partly present)]
Step 1: Pyruvate => (R)-2-Methylmalate. Reaction R07399. No gene is listed for this step.
Step 2: (R)-2-Methylmalate <=> 2-Methylmaleate. (R)-2-Methylmalate <=> 2-Methylmaleate + H2O (R03896, EC 4.2.1.35). Catalysed by 3-isopropylmalate/(R)-2-methylmalate dehydratase large subunit: A4S02_06785; 3-isopropylmalate/(R)-2-methylmalate dehydratase small subunit: A4S02_06780.
Step 3: 2-Methylmaleate <=> D-erythro-3-Methylmalate. 2-Methylmaleate + H2O <=> D-erythro-3-Methylmalate (R03898, EC 4.2.1.35). Catalysed by 3-isopropylmalate/(R)-2-methylmalate dehydratase large subunit: A4S02_06785; 3-isopropylmalate/(R)-2-methylmalate dehydratase small subunit: A4S02_06780.
Step 4: D-erythro-3-Methylmalate <=> 2-Oxobutanoate. 2-Oxobutanoate + CO2 + NADH + H+ <=> D-erythro-3-Methylmalate + NAD+ (R00994, EC 1.1.1.85). Catalysed by 3-isopropylmalate dehydrogenase: A4S02_06775.

[Further reactions]
Pyruvate => (S)-2-Acetolactate. (S)-2-Acetolactate + CO2 <=> 2 Pyruvate (R00226, EC 2.2.1.6). Catalysed by acetolactate synthase I/II/III large subunit: A4S02_07775, A4S02_10255; acetolactate synthase I/III small subunit: A4S02_07770.
(S)-2-Acetolactate => (R)-Acetoin. (S)-2-Acetolactate <=> (R)-Acetoin + CO2 (R02948, EC 4.1.1.5). Catalysed by acetolactate decarboxylase: A4S02_10260.

[Compounds on the reference map, across all species]
Pyruvate; Acetyl-CoA; L-Glutamate; 2-Oxoglutarate; Acetate; Glyoxylate; Propanoyl-CoA; 2-Oxobutanoate; cis-Aconitate; Itaconate; Itaconyl-CoA; 4-Methylene-L-glutamate; (R)-Acetoin; (3S)-Citramalyl-CoA; 4-Methylene-L-glutamine; Mesaconate; 2-Methylmaleate; trans-Aconitate; (R)-2-Methylmalate; (S)-2-Methylmalate; 2-Hydroxyglutarate; Propanoyl phosphate; L-threo-3-Methylaspartate; (S)-2-Acetolactate; L-erythro-3-Methylmalyl-CoA; 2-Methylfumaryl-CoA; L-threo-3-Methylmalate; Methyloxaloacetate; D-threo-3-Methylmalate; D-erythro-3-Methylmalate; Parapyruvate; 4-Hydroxy-4-methylglutamate; 4-Methylene-2-oxoglutarate; 4-Methyl-L-glutamate; 2-Hydroxyparaconate

[Related pathways]
Glycolysis / Gluconeogenesis; Citrate cycle (TCA cycle); Alanine, aspartate and glutamate metabolism; Valine, leucine and isoleucine biosynthesis; Pyruvate metabolism; Propanoate metabolism; Nicotinate and nicotinamide metabolism
